A KEGG organism pathway
Organism: Pontibacter sp. SGAir0037 (Prokaryotes > Bacteria > Bacteroidota > Pontibacter)
The steps and any description are KEGG's general ones. This genome's genes are matched to them by orthology.
Only part of this genome's gene assignments is listed here.

Genes:
  ffs (C1N53_12060): signal recognition particle 4.5S RNA [K01983]
  secA (C1N53_14460): preprotein translocase subunit SecA [K03070; EC 7.4.2.8]
  secE (C1N53_14740): preprotein translocase subunit SecE [K03073]
  tatC (C1N53_17445): sec-independent protein translocase protein TatC [K03118]
  yajC (C1N53_18120): preprotein translocase subunit YajC [K03210]
  C1N53_06615: membrane protein insertase YidC [K03217]

Name of this pathway: Protein export - Pontibacter sp. SGAir0037
KEGG pathway pont03060
Class: Genetic Information Processing > Folding, sorting and degradation
